Organism: Punica granatum. Proteins placed by automatic annotation (unreviewed entries).

Sub-pathway: phosphatidylethanolamine from CDP-diacylglycerol
Step 1 of 2: CDP-diacylglycerol--serine O-phosphatidyltransferase (EC 2.7.8.8). Genes: CRG98_010220 (A0A2I0KLP2), LOC116200171 (A0A6P8CSI8)
  a CDP-1,2-diacyl-sn-glycerol + L-serine = a 1,2-diacyl-sn-glycero-3-phospho-L-serine + CMP + H(+) [RHEA:16913]
Step 2 of 2: phosphatidylserine decarboxylase (EC 4.1.1.65). Genes: CRG98_038065 (A0A2I0IC45), LOC116202301 (A0A6P8CZZ9)
  a 1,2-diacyl-sn-glycero-3-phospho-L-serine + H(+) = a 1,2-diacyl-sn-glycero-3-phosphoethanolamine + CO2 [RHEA:20828]

Sub-pathway: phosphatidylethanolamine from ethanolamine
Step 2 of 3: ethanolamine-phosphate cytidylyltransferase (EC 2.7.7.14). Genes: LOC116192031 (A0A218XA55), CRG98_038543 (A0A2I0IAI6)
  phosphoethanolamine + CTP + H(+) = CDP-ethanolamine + diphosphate [RHEA:24592]

Not placed at a step:
Other members. Genes: CRG98_041206 (A0A2I0I4R4), LOC116188353 (A0A6P8BV35), LOC116204662 (A0A6P8D7Y4)

Pathway: phosphatidylethanolamine biosynthesis (phospholipid metabolism) in Punica granatum.
